methylerythritol phosphate pathway I

Organism: Zostera marina
Source: ZmarinaCyc enzyme list, placed on PMN pathways by enzyme name (computationally predicted pathway/genome database)

Reactions in order:
1. H+ + pyruvate + D-glyceraldehyde 3-phosphate => 1-deoxy-D-xylulose 5-phosphate + CO2 (EC 2.2.1.7; DXS-RXN)
   enzyme: 1-deoxy-D-xylulose-5-phosphate synthase, encoded by Zosma07g02980, Zosma05g03290
2. 1-deoxy-D-xylulose 5-phosphate + NADPH + H+ => 2-C-methyl-D-erythritol 4-phosphate + NADP+ (EC 1.1.1.267; DXPREDISOM-RXN)
   enzyme: 1-deoxy-D-xylulose 5-phosphate reductoisomerase, encoded by Zosma06g18150
3. H+ + 2-C-methyl-D-erythritol 4-phosphate + CTP => 4-(cytidine 5'-diphospho)-2-C-methyl-D-erythritol + diphosphate (EC 2.7.7.60; 2.7.7.60-RXN)
   enzyme: 2-C-methyl-D-erythritol 4-phosphate cytidylyltransferase, encoded by Zosma07g01010, Zosma05g01790
4. 4-(cytidine 5'-diphospho)-2-C-methyl-D-erythritol + ATP => H+ + 2-phospho-4-(cytidine 5'-diphospho)-2-C-methyl-D-erythritol + ADP (EC 2.7.1.148; 2.7.1.148-RXN)
   enzyme: 4-(cytidine 5'-diphospho)-2-C-methyl-D-erythritol kinase, encoded by Zosma03g29900
5. 2-phospho-4-(cytidine 5'-diphospho)-2-C-methyl-D-erythritol => 2-C-methyl-D-erythritol-2,4-cyclodiphosphate + CMP (EC 4.6.1.12; RXN0-302)
   enzyme: 2-C-methyl-D-erythritol 2,4-cyclodiphosphate synthase, encoded by Zosma01g36860, Zosma07g01010
6. 2-C-methyl-D-erythritol-2,4-cyclodiphosphate + a reduced flavodoxin => (E)-4-hydroxy-3-methylbut-2-en-1-yl diphosphate + an oxidized flavodoxin + H2O + H+ (EC 1.17.7.3; RXN-15878)
   no enzyme is linked to this step in the database
7. (E)-4-hydroxy-3-methylbut-2-en-1-yl diphosphate + 2 reduced ferredoxin [iron-sulfur] cluster + 2 H+ => 3-methylbut-3-en-1-yl diphosphate + 2 oxidized ferredoxin [iron-sulfur] cluster + H2O (EC 1.17.7.4; ISPH2-RXN)
   enzyme: isopentenyl-diphosphate:NAD(P)+ oxidoreductase, encoded by Zosma05g29050
8. 3-methylbut-3-en-1-yl diphosphate <=> prenyl diphosphate (EC 5.3.3.2; IPPISOM-RXN)
   enzyme: isopentenyl-diphosphate Delta-isomerase, encoded by Zosma02g03480, Zosma04g02630, Zosma03g27060
9. (E)-4-hydroxy-3-methylbut-2-en-1-yl diphosphate + 2 reduced ferredoxin [iron-sulfur] cluster + 2 H+ => prenyl diphosphate + 2 oxidized ferredoxin [iron-sulfur] cluster + H2O (EC 1.17.7.4; RXN0-884)
   enzyme: dimethylallyl-diphosphate:NAD(P)+ oxidoreductase, encoded by Zosma05g29050
   follows step 6

Genes (11): Zosma07g02980, Zosma05g03290, Zosma06g18150, Zosma07g01010, Zosma05g01790, Zosma03g29900, Zosma01g36860, Zosma05g29050, Zosma02g03480, Zosma04g02630, Zosma03g27060

Identifier: NONMEVIPP-PWY
Synonyms: nonmevalonate isopentenyl diphosphate biosynthesis; methylerythritol phosphate degradation; MEP degradation; deoxyxylulose phosphate pathway; DOXP pathway; Rohmer pathway; isopentenyl diphosphate biosynthesis -- mevalonate-independent; nonmevalonate isoprenoid pathway; MEP pathway
Pathway class: Methylerythritol Phosphate Pathways
Part of: superpathway of geranylgeranyl diphosphate biosynthesis II (via MEP)
Linked pathways: 3-methylbut-3-en-1-yl diphosphate -> geranyl diphosphate biosynthesis -> Polyprenyl Biosynthesis; prenyl diphosphate -> geranyl diphosphate biosynthesis; D-glyceraldehyde 3-phosphate -> Glycolysis; pyruvate -> Glycolysis
Evidence in the reference record: experimental

Summary (from the reference record of this pathway):
General Information: The biosynthesis of isopentenyl diphosphate (IPP) occurs via two distinct routes: the mevalonate pathway I (MVA pathway) and the methylerythritol phosphate pathway I (MEP pathway, this pathway). In the former, IPP is synthesized from the condensation of three acetyl-CoA molecules; in contrast, in the MEP pathway IPP is synthesized via the condensation of pyruvate and D-glyceraldehyde 3-phosphate. For many years, the MVA pathway was considered to be the sole source of IPP in all living organisms, however, several inconsistencies led to the discovery of the MEP pathway in bacteria and plants. In plants the MVA pathway is located in the cytosol whilst the MEP pathway is found in plastids. In addition to the plastids of plants, the MEP pathway is present in many bacteria. However, it is not present in mammals.
